L-histidine degradation into L-glutamate in Edaphobacillus lindanitolerans

Class: Amino-acid degradation. Proteins placed by automatic annotation (unreviewed entries).

Sub-pathway: N-formimidoyl-L-glutamate from L-histidine
Step 1 of 3: histidine ammonia-lyase (EC 4.3.1.3). Genes: hutH (SAMN05428946_2663, A0A1U7PSL5)
  L-histidine = trans-urocanate + NH4(+) [RHEA:21232]
Step 2 of 3: urocanate hydratase (EC 4.2.1.49). Genes: hutU (SAMN05428946_0655, A0A1U7PM90)
  4-imidazolone-5-propanoate = trans-urocanate + H2O [RHEA:13101]
Step 3 of 3: imidazolonepropionase (EC 3.5.2.7). Genes: hutI (SAMN05428946_0654, A0A1U7PMK6)
  4-imidazolone-5-propanoate + H2O = N-formimidoyl-L-glutamate [RHEA:23660]

Sub-pathway: L-glutamate from N-formimidoyl-L-glutamate (hydrolase route)
Step 1 of 1: formimidoylglutamase (EC 3.5.3.8). Genes: hutG (SAMN05428946_1852, A0A1U7PKP3), hutG (SAMN05428946_1159, A0A1U7PP35)
  N-formimidoyl-L-glutamate + H2O = formamide + L-glutamate [RHEA:22492]
